One subsystem of EMBL GEMs Paracoccus sanguinis DSM 29303, a genome-scale metabolic model of Paracoccus sanguinis DSM 29303: 4 reactions and 8 genes.
The model file names no subsystems; reactions are grouped by the subsystem or pathway that their identifiers have in BiGG, VMH, KEGG or MetaCyc, so a group may be only a fragment of its pathway.

1. Alanine racemase, EC 5.1.1.1
   L-Alanine <=> D-Alanine  (cytosol)
   Genes: WP_036732553.1

2. D-Amino acid dehydrogenase, EC 1.4.99.1
   D-Alanine + FAD + H2O => FADH2 + Ammonium + Pyruvate  (cytosol)
   Genes: WP_036732466.1

3. E L-alanine-alpha-keto acid aminotransferase, EC 2.6.1.12
   L-Alanine + Oxaloacetate <=> L-Aspartate + Pyruvate  (cytosol)
   Genes: WP_074827019.1

4. Aspartate transaminase, EC 2.6.1.1
   2-Oxoglutarate + L-Aspartate <=> L-Glutamate + Oxaloacetate  (cytosol)
   Genes: WP_036703566.1 or WP_036733795.1 or WP_036735306.1 or WP_036736098.1 or WP_052176634.1

Subsystem: Alanine and Aspartate Metabolism